Lipid IV(A) biosynthesis in Ostreococcus lucimarinus CCE9901

Class: Glycolipid biosynthesis. Proteins placed by automatic annotation (unreviewed entries).

Sub-pathway: lipid IV(A) from (3R)-3-hydroxytetradecanoyl-[acyl-carrier-protein] and UDP-N-acetyl-alpha-D-glucosamine
Step 2 of 6: UDP-3-O-acyl-N-acetylglucosamine deacetylase (EC 3.5.1.108). Genes: OSTLU_10320 (A4RYJ0)
  a UDP-3-O-[(3R)-3-hydroxyacyl]-N-acetyl-alpha-D-glucosamine + H2O = a UDP-3-O-[(3R)-3-hydroxyacyl]-alpha-D-glucosamine + acetate [RHEA:67816]
